# Lipid metabolism > lipid trafficking > endoplasmic reticulum-plastid lipid transfer > TGD lipid importer complex > permease component TGD1

Organism: Cenchrus purpureus
Source: MapMan bin assignment (PLAZA 5.0)

Genes assigned to this bin (4):
- GWHGAORA062581
- GWHGAORA062547
- GWHGAORA021926
- GWHGAORA023170

Identifier: 5.8.2.2.1
Parent bin: Lipid metabolism > lipid trafficking > endoplasmic reticulum-plastid lipid transfer > TGD lipid importer complex
